Pathway: Biosynthesis of various plant secondary metabolites - Pectobacterium parmentieri RNS 08-42-1A
KEGG pathway ppar00999
Organism: Pectobacterium parmentieri RNS 08-42-1A (Prokaryotes > Bacteria > Enterobacteria > Pectobacterium)
Derived from the reference map by orthology, which does not show that the pathway is active here.
Class: Metabolism > Biosynthesis of other secondary metabolites

Reactions
  L-Methionine => S-Adenosyl-L-methionine. Orthophosphate + Diphosphate + S-Adenosyl-L-methionine <=> ATP + L-Methionine + H2O (R00177, EC 2.5.1.6). Catalysed by S-adenosylmethionine synthetase: A8F97_21045, A8F97_21985.
  cis-beta-D-Glucosyl-2-hydroxycinnamate => cis-2-Hydroxycinnamate. cis-beta-D-Glucosyl-2-hydroxycinnamate + H2O <=> cis-2-Hydroxycinnamate + D-Glucose (R04998, EC 3.2.1.21). Catalysed by beta-glucosidase: A8F97_04075.
  3-Dehydroshikimate => 3,5-Dehydroshikimate. 3-Dehydroshikimate + NADP+ <=> 3,5-Dehydroshikimate + NADPH + H+ (R12885, EC 1.1.1.25). Catalysed by shikimate dehydrogenase: A8F97_21665.
